Organism: Rattus norvegicus (translated from human by orthology)
Modification: phosphorylation
Evidence: text mining, prediction, high-throughput screens or automatic expansion of pathway diagrams; not curated as such by hand; the effect may be indirect

Proteins and sites reported downstream:
1. Becn1: Ser91 [REACH; PMID 34204710]
2. Calm1: Tyr100 [REACH; PMID 21236315]
3. Ctnnb1: Ser552 [REACH; PMID 27438855]
4. Dnm1l: Ser617 [REACH; PMID 25672499, 34728782]; Ser635 [REACH; PMID 25672499, 34728782]; Ser656 [REACH; PMID 33804169]
5. Eef2: Thr57 [REACH; PMID 22216903, 7548224]
6. Grin2b: Ser1303 [REACH, Sparser; PMID 21616075, 22343826]
7. Hdac4: Ser245 [REACH; PMID 25344550]
8. Mapt: Ser727 [REACH; PMID 12464279]
9. Mecp2: Ser421 [REACH; PMID 32944000]; Ser424 [REACH; PMID 32944000]
10. Myc: Ser62 [Sparser; PMID 31861674]
11. Myl11: Ser16 [Reactome]
12. Myl12b: Thr19 [Reactome]; Ser20 [Reactome]
13. Myl9: Ser20 [Reactome]
14. Nfatc2: Ser270 [NCI-PID; PMID 11030334, 12021260, 15121840]
15. Nos1: Ser847 [REACH; PMID 32590118]
16. Nos3: Ser632 [NCI-PID; PMID 10376602, 10376603, 10908731, 11978735, 12171920, 16839566]; Ser1176 [REACH; PMID 23284736, 25643147, 26901291]
17. Pea15: Ser104 [REACH; PMID 11702783, 23543364]; Ser116 [REACH; PMID 11702783, 23543364]
18. Pln: Ser16 [REACH; PMID 21447388, 24141185]; Thr17 [REACH; PMID 21447388, 29057374, 29488756]
19. Rlc-a: Ser20 [Reactome]
20. Smad2: Thr8 [NCI-PID; PMID 12193595, 9620846]; Thr220 [NCI-PID; PMID 12193595, 9620846]; Ser245 [NCI-PID; PMID 12193595, 9620846]; Ser250 [NCI-PID; PMID 12193595, 9620846]; Ser255 [NCI-PID; PMID 12193595, 9620846]
21. Th: Ser19 [REACH; PMID 33456492]; Ser40 [REACH; PMID 33456492]
22. Vim: Ser39 [REACH; PMID 34087674]

Upstream protein: Calm2